Pathway: Monobactam biosynthesis - Candidatus Walczuchella monophlebidarum
KEGG pathway elv00261
Organism: Candidatus Walczuchella monophlebidarum (Prokaryotes > Bacteria > Bacteroidota > Walczuchella)
Derived from the reference map by orthology, which does not show that the pathway is active here.
Only part of this genome's gene assignments is listed here.
Class: Metabolism > Biosynthesis of other secondary metabolites

Monobactams are beta-lactam antibiotics containing a monocyclic beta-lactam nucleus, which is structurally different from penicillin and cephalosporin core structures with another fused ring. This diagram shows biosynthesis of nocardicin A, a naturally occurring monobactam, via the pentapeptide formed by condensation of L-4-hydroxyphenylglycine (L-pHPG), L-arginine and L-serine. Other naturally occurring monobactams are also shown but the biosynthetic pathway is not yet fully characterized. Sulfazecin and other 3-aminomonobactamic acid derivatives are derived from serine or threonine, and tabtoxinine-beta-lactam is a phytotoxin. Aztreonam, a synthetic monobactam originally isolated as SQ 26,180 from Chromobacterium violaceum, is the first clinically used monobactam.

Reactions
L-Aspartate => 4-Phospho-L-aspartate. ATP + L-Aspartate <=> ADP + 4-Phospho-L-aspartate (R00480, EC 2.7.2.4). Catalysed by bifunctional aspartokinase / homoserine dehydrogenase 1: thrA (FNIIJ_118).
Pyruvate + L-Aspartate 4-semialdehyde => (2S,4S)-4-Hydroxy-2,3,4,5-tetrahydrodipicolinate. L-Aspartate 4-semialdehyde + Pyruvate <=> (2S,4S)-4-Hydroxy-2,3,4,5-tetrahydrodipicolinate + H2O (R10147, EC 4.3.3.7). Catalysed by 4-hydroxy-tetrahydrodipicolinate synthase: dapA (FNIIJ_132).
(2S,4S)-4-Hydroxy-2,3,4,5-tetrahydrodipicolinate => 2,3,4,5-Tetrahydrodipicolinate. 2,3,4,5-Tetrahydrodipicolinate + NAD+ + H2O <=> (2S,4S)-4-Hydroxy-2,3,4,5-tetrahydrodipicolinate + NADH + H+ (R04198, EC 1.17.1.8). Catalysed by 4-hydroxy-tetrahydrodipicolinate reductase: dapB (FNIIJ_198).
(2S,4S)-4-Hydroxy-2,3,4,5-tetrahydrodipicolinate => 2,3,4,5-Tetrahydrodipicolinate. 2,3,4,5-Tetrahydrodipicolinate + NADP+ + H2O <=> (2S,4S)-4-Hydroxy-2,3,4,5-tetrahydrodipicolinate + NADPH + H+ (R04199, EC 1.17.1.8). Catalysed by 4-hydroxy-tetrahydrodipicolinate reductase: dapB.

Other genes on the map
asd (FNIIJ_271): aspartate-semialdehyde dehydrogenase [K00133; EC 1.2.1.11]
